A KEGG organism pathway
Organism: Clinocottus analis (woolly sculpin) (Eukaryotes > Animals > Fishes > other Teleostei)
Genes are placed on KEGG's reference pathway by orthology. The organism may not use every step.

Reactions
- Lc3Cer => Lc4Cer. UDP-D-galactose + Lc3Cer <=> UDP + Lc4Cer (R06006, EC 2.4.1.86). Catalysed by beta-1,3-galactosyltransferase 1: b3galt1b (137782970), 137794071; beta-1,3-galactosyltransferase 2: 137782055.
- Lc3Cer => Paragloboside. UDP-D-galactose + Lc3Cer <=> UDP + Paragloboside (R05977, EC 2.4.1.275, 2.4.1.-). Catalysed by beta-1,4-galactosyltransferase 1: 137788870, b4galt1l (137804812); beta-1,4-galactosyltransferase 2: b4galt2 (137804141); beta-1,4-galactosyltransferase 3: si:dkey-199f5.8 (137781200), b4galt3 (137799871); beta-1,4-galactosyltransferase 4: b4galt4 (137802698).
- Lc4Cer => 3'-isoLM1. CMP-N-acetylneuraminate + Lc4Cer <=> CMP + 3'-isoLM1 (R06153, EC 2.4.3.6). Catalysed by N-acetyllactosaminide alpha-2,3-sialyltransferase (sialyltransferase 6): st3gal3a (137795613), st3gal3b (137802745); beta-galactoside alpha-2,3-sialyltransferase (sialyltransferase 4C): st3gal4 (137791017).
- Paragloboside => nLc5Cer. UDP-N-acetyl-D-glucosamine + Paragloboside <=> UDP + nLc5Cer (R05975, EC 2.4.1.149). Catalysed by N-acetyllactosaminide beta-1,3-N-acetylglucosaminyltransferase: b3gnt2b (137780294), si:dkey-175m17.6 (137784119), si:dkey-160o24.3 (137789314), b3gnt2a (137798669).
- nLc5Cer => nLc6Cer. UDP-D-galactose + nLc5Cer <=> UDP + nLc6Cer (R06033, EC 2.4.1.-). Catalysed by beta-1,4-galactosyltransferase 1: 137788870, b4galt1l; beta-1,4-galactosyltransferase 3: si:dkey-199f5.8, b4galt3; beta-1,4-galactosyltransferase 4: b4galt4.
- nLc6Cer => nLc7Cer. UDP-N-acetyl-D-glucosamine + nLc6Cer <=> UDP + nLc7Cer (R05974, EC 2.4.1.149). Catalysed by N-acetyllactosaminide beta-1,3-N-acetylglucosaminyltransferase: b3gnt2b, si:dkey-175m17.6, si:dkey-160o24.3, b3gnt2a.
- VI2Fuc-nLc6 => (Gal)3 (Glc)1 (GlcNAc)2 (LFuc)2 (Cer)1. GDP-L-fucose + VI2Fuc-nLc6 <=> GDP + G00081 (R06076, EC 2.4.1.152). Catalysed by 4-galactosyl-N-acetylglucosaminide 3-alpha-L-fucosyltransferase: 137784745.
- (Gal)3 (Glc)1 (GlcNAc)2 (LFuc)2 (Cer)1 => Trifucosyl Lewis y. GDP-L-fucose + G00081 <=> GDP + Trifucosyl Lewis y (R06227, EC 2.4.1.152). Catalysed by 4-galactosyl-N-acetylglucosaminide 3-alpha-L-fucosyltransferase: 137784745.
- nLc6Cer => V3Fuc-nLc6Cer. GDP-L-fucose + nLc6Cer <=> GDP + V3Fuc-nLc6Cer (R06038, EC 2.4.1.152). Catalysed by 4-galactosyl-N-acetylglucosaminide 3-alpha-L-fucosyltransferase: 137784745.
- V3Fuc-nLc6Cer => V3Fuc,III3Fuc-nLc6Cer. GDP-L-fucose + V3Fuc-nLc6Cer <=> GDP + V3Fuc,III3Fuc-nLc6Cer (R06221, EC 2.4.1.152). Catalysed by 4-galactosyl-N-acetylglucosaminide 3-alpha-L-fucosyltransferase: 137784745.
- nLc6Cer => III3Fuc-nLc6Cer. GDP-L-fucose + nLc6Cer <=> GDP + III3Fuc-nLc6Cer (R06230, EC 2.4.1.152). Catalysed by 4-galactosyl-N-acetylglucosaminide 3-alpha-L-fucosyltransferase: 137784745.
- IV2Fuc-nLc4Cer => III3,IV2Fuc-nLc4Cer. GDP-L-fucose + IV2Fuc-nLc4Cer <=> GDP + III3,IV2Fuc-nLc4Cer (R06095, EC 2.4.1.152). Catalysed by 4-galactosyl-N-acetylglucosaminide 3-alpha-L-fucosyltransferase: 137784745.
- Paragloboside => III3Fuc-nLc4Cer. GDP-L-fucose + Paragloboside <=> GDP + III3Fuc-nLc4Cer (R06025, EC 2.4.1.152). Catalysed by 4-galactosyl-N-acetylglucosaminide 3-alpha-L-fucosyltransferase: 137784745.
- Sialyl-3-paragloboside => 3',8'-LD1. CMP-N-acetylneuraminate + Sialyl-3-paragloboside <=> CMP + 3',8'-LD1 (R06032, EC 2.4.3.8). Catalysed by alpha-N-acetylneuraminate alpha-2,8-sialyltransferase (sialyltransferase 8A): st8sia1 (137791408).
- Sialyl-3-paragloboside => IV3NeuAc,III3Fuc-nLc4Cer. GDP-L-fucose + Sialyl-3-paragloboside <=> GDP + IV3NeuAc,III3Fuc-nLc4Cer (R06075, EC 2.4.1.-). Catalysed by galactoside alpha-1,3-fucosyltransferase 7: fut7 (137783839).
- nLc8Cer => (Gal)4 (Glc)1 (GlcNAc)3 (LFuc)1 (Cer)1. GDP-L-fucose + nLc8Cer <=> GDP + G00084 (R06039, EC 2.4.1.152). Catalysed by 4-galactosyl-N-acetylglucosaminide 3-alpha-L-fucosyltransferase: 137784745.
- (Gal)4 (Glc)1 (GlcNAc)3 (LFuc)1 (Cer)1 => (Gal)4 (Glc)1 (GlcNAc)3 (LFuc)2 (Cer)1. GDP-L-fucose + G00084 <=> GDP + G00085 (R06222, EC 2.4.1.152). Catalysed by 4-galactosyl-N-acetylglucosaminide 3-alpha-L-fucosyltransferase: 137784745.
- (Gal)4 (Glc)1 (GlcNAc)3 (LFuc)2 (Cer)1 => (Gal)4 (Glc)1 (GlcNAc)3 (LFuc)3 (Cer)1. GDP-L-fucose + G00085 <=> GDP + G00086 (R06224, EC 2.4.1.152). Catalysed by 4-galactosyl-N-acetylglucosaminide 3-alpha-L-fucosyltransferase: 137784745.

Name of this pathway: Glycosphingolipid biosynthesis - lacto and neolacto series - Clinocottus analis (woolly sculpin)
KEGG pathway cana00601
Class: Metabolism > Glycan biosynthesis and metabolism

Modules complete in this genome
- Glycosphingolipid biosynthesis, neolacto-series, LacCer => nLc4Cer (M00071)
